L-ascorbate degradation V

Organism: Zea mays B73
Source: MaizeGDB_E2P2_B73 E2P2 pathway table (computationally predicted pathway/genome database)

Steps:
1. 2 L-ascorbate + hydrogen peroxide => L-ascorbate + dehydroascorbate + 2 H2O (EC 1.11.1.11; RXN-12440; spontaneous)
   enzyme: L-ascorbate peroxidase, encoded by Zm00001eb013080, Zm00001eb028900, Zm00001eb035440, Zm00001eb055480, Zm00001eb071800, Zm00001eb082560, Zm00001eb102190, Zm00001eb112040, Zm00001eb190040, Zm00001eb202790, Zm00001eb210050, Zm00001eb243590, Zm00001eb294460, Zm00001eb315550, Zm00001eb367350, Zm00001eb397180, Zm00001eb408280, Zm00001eb413440, Zm00001eb419790
2. dehydroascorbate + H2O + H+ => dehydroascorbate (bicyclic form) (RXN-12862; spontaneous)
3. dehydroascorbate (bicyclic form) => 2,3-didehydro-L-gulonate + H+ (RXN-12861; spontaneous)
   follows step 1
4. 2,3-didehydro-L-gulonate => 2-carboxy-L-xylonolactone (RXN-12870; spontaneous)
5. 2-carboxy-L-xylonolactone + H2O => 2-carboxy-L-threo-pentonate + H+ (RXN-12871; spontaneous)

Genes (19): Zm00001eb013080, Zm00001eb028900, Zm00001eb035440, Zm00001eb055480, Zm00001eb071800, Zm00001eb082560, Zm00001eb102190, Zm00001eb112040, Zm00001eb190040, Zm00001eb202790, Zm00001eb210050, Zm00001eb243590, Zm00001eb294460, Zm00001eb315550, Zm00001eb367350, Zm00001eb397180, Zm00001eb408280, Zm00001eb413440, Zm00001eb419790

Identifier: PWY-6959
Pathway class: L-Ascorbate Degradation
Evidence in the reference record: computational

Summary (from the reference record of this pathway):
Summary from MetaCyc:

General Background

L-ascorbate, also known as vitamin C, fulfils multiple essential roles in both plants and animals. Being a strong reducing agent, it functions as an antioxidant and a redox buffer. It is also a cofactor for several enzymes, which are involved in many important pathways, including collagen hydroxylation, carnitine biosynthesis, norepinephrine biosynthesis, and hormone and tyrosine metabolism. In plants L-ascorbate is also implicated in defense against pathogens and in control of plant growth and development. A significant proportion of a plant’s ascorbate is found in the apoplast (the aqueous solution permeating the cell walls) [PMID 15608627].

Under aerobic conditions L-ascorbate is oxidized in cells to dehydroascorbate (via the radical monodehydroascorbate radical), which can be recycled back to ascorbate by the ascorbate glutathione cycle. However, once formed, dehydroascorbate can be further broken down in vivo by irreversible reactions, escaping the ascorbate glutathione cycle.

Several pathways for the irreversible catabolism of ascorbate have been described. Facultatively aerobic bacteria such as Escherichia coli and Klebsiella pneumoniae degrade L-ascorbate by different pathways under aerobic and anaerobic conditions (see L-ascorbate degradation II (bacterial, aerobic) and L-ascorbate degradation I (bacterial, anaerobic)). The anaerobic pathway begins with phosphorylation of ascorbate (mediated by a PTS-type transporter), while the aerobic pathway proceeds via 2,3-didehydro-L-gulonate. Both pathways produce D-xylulose 5-phosphate, a centeral metabolite that is fed into the pentose phosphate pathway [PMID 18708499].

Plants from the Vitaceae family (e.g. grapes) metabolize ascorbate to L-tartrate via the intermediates 2-keto-L-gulonate and L-idonate (see pathway L-ascorbate degradation IV). The tartrate skeleton is derived from carbons 1-4 of L-ascorbate, indicating a cleavage between carbons 4 and 5 [PMID 16567629]. 

The geraniaceous plant Pelargonium crispum metabolizes ascorbate to L-tartrate and oxalate via a different pathway, with L-threonate, rather than L-idonate, as an intermediate (see pathway L-ascorbate degradation III). In this case the tartrate skeleton is derived from carbons 3-6 of L-ascorbate, indicating a cleavage between carbons 2 and 3 [PMID 15862089]. Grapes are also known to accumulate oxalate, and thus may be using both pathways to generate tartrate.

About This Pathway

2,3-didehydro-L-gulonate (DKG) is a well established degradation product of dehydroascorbate (DHA), although the pathway(s) it is involved in are not well characterized. A study of ascorbate degradation by human lens homogenates found that under non-oxidative conditions DHA was hydrolyzed to DKG, which was subsequently converted to oxalate and L-erythrulose [PMID 10727845]. These findings contradicted an earlier study of L-ascorbate degradation into oxalate in several plants, which found that DKG was a very poor substrate for oxalate production (although it is possible that the pathways differ among plants and animals) [PMID 16659288].

This pathway describes the findings of a careful study that evaluated the different chemical reactions involved in DHA catabolism in the plant apoplast [PMID 21846329]. The study determined that DHA is a branch point in ascorbate catabolism - under oxidative conditions it is oxidized to oxalate and its esters (see L-ascorbate degradation III), while under non-oxidative conditions it is hydrolyzed to DKG. The oxidation:hydrolysis ratio is determined by the concentration of reactive oxygen species. 

Under non-enzymatic, non-oxidative conditions, DKG was formed slowly and converted to 2-carboxy-L-xylonolactone, which was reversibly de-lactonized to 2-carboxy-L-threo-pentonate [PMID 21846329]. There was little evidence for enzyme activity in the catabolism of DKG. The presence of either L-ascorbate or hydrogen peroxide supressed the formation of 2-carboxy-L-xylonolactone, suggesting that DKG was diverted under these conditions to competing oxidative pathways.

The fact that the pathway proceeds non-enzymatically suggests that it may occur in the apoplast of most, if not all plants.
